Organism: Malus domestica
Source: MapMan bin assignment (PLAZA 5.0)

Genes assigned to this bin (3):
- MD02G1027800
- MD15G1169400
- MD17G1218900

MapMan bin: Protein homeostasis > ubiquitin-proteasome system > ubiquitin-fold protein conjugation > ubiquitin conjugation (ubiquitylation) > ubiquitin-ligase E3 activities > RING-domain E3 ligase activities > RING-H2-class ligase activities > ubiquitin protein ligase (BRIZ)
Identifier: 19.2.2.1.4.3.3.4
Parent bin: Protein homeostasis > ubiquitin-proteasome system > ubiquitin-fold protein conjugation > ubiquitin conjugation (ubiquitylation) > ubiquitin-ligase E3 activities > RING-domain E3 ligase activities > RING-H2-class ligase activities
